LPS core biosynthesis in Malaciobacter pacificus

Class: Bacterial outer membrane biogenesis. Proteins placed by automatic annotation (unreviewed entries).

Member: lipid IVA 3-deoxy-D-manno-octulosonic acid transferase (EC 2.4.99.12). Genes: kdtA (APAC_2082, A0A5C2HEC5)
  lipid IVA (E. coli) + CMP-3-deoxy-beta-D-manno-octulosonate = alpha-Kdo-(2->6)-lipid IVA (E. coli) + CMP + H(+) [RHEA:28066]
